MapMan bin: Vesicle trafficking > ER export trafficking > vesicle tethering > TRAPP-I tethering complex > component TRAPPC1/BET5
Species: Triticum dicoccoides
Database: MapMan bin assignment (PLAZA 5.0)
Identifier: 22.1.3.1.1
Parent bin: Vesicle trafficking > ER export trafficking > vesicle tethering > TRAPP-I tethering complex

Genes assigned to this bin (2):
- TRIDC3AG020260
- TRIDC3BG030500
